MapMan bin: Protein homeostasis > ubiquitin-proteasome system > ubiquitin-fold protein conjugation > SUMO conjugation (sumoylation) > SUMO activating E1 heterodimer > small component SAE1
Species: Cucumis sativus L.
Database: MapMan bin assignment (PLAZA 5.0)
Identifier: 19.2.2.2.2.1
Parent bin: Protein homeostasis > ubiquitin-proteasome system > ubiquitin-fold protein conjugation > SUMO conjugation (sumoylation) > SUMO activating E1 heterodimer

Genes assigned to this bin (1):
- CsaV3_1G009770
